Pantothenate and CoA biosynthesis - Megamonas hypermegale
KEGG pathway mhg00770
Organism: Megamonas hypermegale (Prokaryotes > Bacteria > other Bacillota > Megamonas)
Derived from the reference map by orthology, which does not show that the pathway is active here.
Class: Metabolism > Metabolism of cofactors and vitamins

[Coenzyme A biosynthesis, pantothenate => CoA (module M00120, complete in this genome)]
(1) Pantothenate => D-4'-Phosphopantothenate. ATP + Pantothenate <=> ADP + D-4'-Phosphopantothenate (R03018, EC 2.7.1.33). Catalysed by type III pantothenate kinase: MHY_25580.
(2) D-4'-Phosphopantothenate => (R)-4'-Phosphopantothenoyl-L-cysteine. CTP + D-4'-Phosphopantothenate + L-Cysteine <=> CMP + Diphosphate + (R)-4'-Phosphopantothenoyl-L-cysteine (R04231, EC 6.3.2.5). Catalysed by phosphopantothenoylcysteine decarboxylase / phosphopantothenate---cysteine ligase: MHY_10440.
(3) (R)-4'-Phosphopantothenoyl-L-cysteine => Pantetheine 4'-phosphate. (R)-4'-Phosphopantothenoyl-L-cysteine <=> Pantetheine 4'-phosphate + CO2 (R03269, EC 4.1.1.36). Catalysed by phosphopantothenoylcysteine decarboxylase / phosphopantothenate---cysteine ligase: MHY_10440.
(4) Pantetheine 4'-phosphate <=> Dephospho-CoA. ATP + Pantetheine 4'-phosphate <=> Diphosphate + Dephospho-CoA (R03035, EC 2.7.7.3). Catalysed by pantetheine-phosphate adenylyltransferase: MHY_16250.
(5) Dephospho-CoA => CoA. ATP + Dephospho-CoA <=> ADP + CoA (R00130, EC 2.7.1.24). Catalysed by dephospho-CoA kinase: MHY_07310.

[Pantothenate biosynthesis, valine/L-aspartate => pantothenate (module M00119, partly present)]
(1) L-Valine <=> 3-Methyl-2-oxobutanoic acid. L-Valine + 2-Oxoglutarate <=> 3-Methyl-2-oxobutanoic acid + L-Glutamate (R01214, EC 2.6.1.42). Catalysed by branched-chain amino acid aminotransferase: MHY_17420.
(2) 3-Methyl-2-oxobutanoic acid => 2-Dehydropantoate. Reaction R01226. No gene is listed for this step.
(3) 2-Dehydropantoate <=> (R)-Pantoate. Reaction R02472. No gene is listed for this step.
(4) New starting compound: L-Aspartate => beta-Alanine. L-Aspartate <=> beta-Alanine + CO2 (R00489, EC 4.1.1.11). Catalysed by aspartate 1-decarboxylase: MHY_07980.
(5) (R)-Pantoate + beta-Alanine => Pantothenate. ATP + (R)-Pantoate + beta-Alanine <=> AMP + Diphosphate + Pantothenate (R02473, EC 6.3.2.1). Catalysed by pantoate--beta-alanine ligase: MHY_07990.

[Further reactions]
- CoA + Apo-[acyl-carrier protein] => Acyl-carrier protein + Adenosine 3',5'-bisphosphate. CoA + Apo-[acyl-carrier protein] <=> Adenosine 3',5'-bisphosphate + Acyl-carrier protein (R01625, EC 2.7.8.7). Catalysed by holo-[acyl-carrier protein] synthase: MHY_24110.
- Pyruvate => (S)-2-Acetolactate. (S)-2-Acetolactate + CO2 <=> 2 Pyruvate (R00226, EC 2.2.1.6). Catalysed by acetolactate synthase I/II/III large subunit: MHY_23730; acetolactate synthase I/III small subunit: MHY_23720.
- (S)-2-Acetolactate => (R)-2,3-Dihydroxy-3-methylbutanoate. (R)-2,3-Dihydroxy-3-methylbutanoate + NADP+ <=> (S)-2-Acetolactate + NADPH + H+ (R04439, EC 1.1.1.86). Catalysed by ketol-acid reductoisomerase: MHY_23740.
- (R)-2,3-Dihydroxy-3-methylbutanoate => 3-Methyl-2-oxobutanoic acid. (R)-2,3-Dihydroxy-3-methylbutanoate <=> 3-Methyl-2-oxobutanoic acid + H2O (R04441, EC 4.2.1.9). Catalysed by dihydroxy-acid dehydratase: MHY_03040.
- Pantetheine => Pantetheine 4'-phosphate. ATP + Pantetheine <=> ADP + Pantetheine 4'-phosphate (R02971, EC 2.7.1.33). Catalysed by type III pantothenate kinase: MHY_25580.
- N-((R)-Pantothenoyl)-L-cysteine => (R)-4'-Phosphopantothenoyl-L-cysteine. ATP + N-((R)-Pantothenoyl)-L-cysteine <=> ADP + (R)-4'-Phosphopantothenoyl-L-cysteine (R04391, EC 2.7.1.33). Catalysed by type III pantothenate kinase: MHY_25580.

[Modules complete in this genome]
- Valine/isoleucine biosynthesis, pyruvate => valine / 2-oxobutanoate => isoleucine (M00019)
- Coenzyme A biosynthesis, pantothenate => CoA (M00120)
